Cofactor and Prosthetic Group Biosynthesis in Kingella kingae Vir5453
Subsystem of EMBL GEMs Kingella kingae Vir5453, a genome-scale metabolic model of Kingella kingae Vir5453. It holds 106 reactions and 78 genes.
The model file names no subsystems; reactions are grouped by the subsystem or pathway that their identifiers have in BiGG, VMH, KEGG or MetaCyc, so a group may be only a fragment of its pathway.

1. 4-amino-4-deoxychorismate synthase, EC 2.6.1.85
   Chorismate + L-Glutamine → 4-amino-4-deoxychorismate + L-Glutamate  (cytosol)
   Genes: WP_080660586.1

2. 4-aminobenzoate synthase, EC 4.1.3.38
   4-amino-4-deoxychorismate → 4-Aminobenzoate + H+ + Pyruvate  (cytosol)
   Genes: WP_038316833.1 or WP_080660586.1

3. Dihydropteroate synthase, EC 2.5.1.15
   4-Aminobenzoate + 6-hydroxymethyl-dihydropterin pyrophosphate → Dihydropteroate + Diphosphate  (cytosol)
   Genes: WP_043903093.1

4. Dihydrofolate synthase, EC 6.3.2.17
   ATP + Dihydropteroate + L-Glutamate → ADP + 7,8-Dihydrofolate + H+ + Phosphate  (cytosol)
   Genes: WP_038317919.1

5. Dihydrofolate reductase, EC 1.5.1.3
   7,8-Dihydrofolate + H+ + NADPH ⇌ NADP+ + 5,6,7,8-Tetrahydrofolate  (cytosol)
   Genes: DQN52_RS05235 [WP_003785622_1]

6. 1-deoxy-D-xylulose 5-phosphate synthase, EC 2.2.1.7
   Glyceraldehyde 3-phosphate + H+ + Pyruvate → CO2 + 1-deoxy-D-xylulose 5-phosphate  (cytosol)
   Genes: WP_043902986.1

7. 1-deoxy-D-xylulose reductoisomerase, EC 1.1.1.267
   1-deoxy-D-xylulose 5-phosphate + H+ + NADPH → 2-C-methyl-D-erythritol 4-phosphate + NADP+  (cytosol)
   Genes: WP_043902968.1

8. 2-C-methyl-D-erythritol 4-phosphate cytidylyltransferase, EC 2.7.7.60
   2-C-methyl-D-erythritol 4-phosphate + CTP + H+ → 4-(cytidine 5'-diphospho)-2-C-methyl-D-erythritol + Diphosphate  (cytosol)
   Genes: WP_043902963.1

9. 4-(cytidine 5'-diphospho)-2-C-methyl-D-erythritol kinase, EC 2.7.1.148
   4-(cytidine 5'-diphospho)-2-C-methyl-D-erythritol + ATP → 2-phospho-4-(cytidine 5'-diphospho)-2-C-methyl-D-erythritol + ADP + H+  (cytosol)
   Genes: ispE [WP_003786256_1]

10. 2-C-methyl-D-erythritol 2,4-cyclodiphosphate synthase, EC 4.6.1.12
   2-phospho-4-(cytidine 5'-diphospho)-2-C-methyl-D-erythritol → 2-C-methyl-D-erythritol 2,4-cyclodiphosphate + CMP  (cytosol)
   Genes: WP_003791463.1

11. 2C-methyl-D-erythritol 2,4 cyclodiphosphate dehydratase
   2-C-methyl-D-erythritol 2,4-cyclodiphosphate + NADH → 1-hydroxy-2-methyl-2-(E)-butenyl 4-diphosphate + H2O + NAD+  (cytosol)
   Genes: WP_038312992.1

12. 1-hydroxy-2-methyl-2-(E)-butenyl 4-diphosphate reductase (dmpp), EC 1.17.1.2
   H+ + 1-hydroxy-2-methyl-2-(E)-butenyl 4-diphosphate + NADH → Dimethylallyl diphosphate + H2O + NAD+  (cytosol)
   Genes: WP_003790677.1 or WP_003792159.1

13. Dimethylallyltranstransferase, EC 2.5.1.1
   Dimethylallyl diphosphate + Isopentenyl diphosphate → Geranyl diphosphate + Diphosphate  (cytosol)
   Genes: WP_038316760.1

14. Geranyltranstransferase, EC 2.5.1.10
   Geranyl diphosphate + Isopentenyl diphosphate → Farnesyl diphosphate + Diphosphate  (cytosol)
   Genes: hpnD [WP_032827641_1] or WP_038316760.1

15. Octaprenyl pyrophosphate synthase, EC 2.5.1.90
   Farnesyl diphosphate + 5 Isopentenyl diphosphate → All-trans-Octaprenyl diphosphate + 5 Diphosphate  (cytosol)
   Genes: WP_032133004.1

16. 1,4-dihydroxy-2-naphthoate octaprenyltransferase
   1,4-Dihydroxy-2-naphthoate + All-trans-Octaprenyl diphosphate → 2-Demethylmenaquinone 8 + CO2 + H+ + Diphosphate  (cytosol)
   Genes: WP_032133957.1

17. S-adenosylmethione:2-demethylmenaquinone methyltransferase
   2-Demethylmenaquinone 8 + S-Adenosyl-L-methionine → S-Adenosyl-L-homocysteine + H+ + Menaquinone 8  (cytosol)
   Genes: WP_038316661.1

18. 1,4-dihydroxy-2-naphthoate octaprenyltransferase, EC 2.5.1.74
   1,4-Dihydroxy-2-naphthoate + H+ + All-trans-Octaprenyl diphosphate → 2-Demethylmenaquinol 8 + CO2 + Diphosphate  (cytosol)
   Genes: WP_032133957.1

19. S-adenosylmethione:2-demthylmenaquinole methyltransferase (menaquinone 8), EC 2.1.1.163
   2-Demethylmenaquinol 8 + S-Adenosyl-L-methionine → S-Adenosyl-L-homocysteine + H+ + Menaquinol 8  (cytosol)
   Genes: WP_038316661.1

20. Hydroxybenzoate octaprenyltransferase, EC 2.5.1.39
   4-Hydroxybenzoate + All-trans-Octaprenyl diphosphate → 3-Octaprenyl-4-hydroxybenzoate + Diphosphate  (cytosol)
   Genes: WP_038317151.1

21. Octaprenyl-hydroxybenzoate decarboxylase, EC 4.1.1.98
   3-Octaprenyl-4-hydroxybenzoate + H+ → 2-Octaprenylphenol + CO2  (cytosol)
   Genes: WP_043903027.1

22. 2-Octaprenylphenol hydroxylase
   2-Octaprenylphenol + 0.5 O2 → 2-Octaprenyl-6-hydroxyphenol  (cytosol)

23. Undecaprenyl diphosphate synthase, EC 2.5.1, 2.5.1.31, 2.5.1.
   Farnesyl diphosphate + 8 Isopentenyl diphosphate → 8 Diphosphate + Undecaprenyl diphosphate  (cytosol)
   Genes: uppS [WP_003788861_1]

24. 1-hydroxy-2-methyl-2-(E)-butenyl 4-diphosphate reductase (ipdp), EC 1.17.1.2
   H+ + 1-hydroxy-2-methyl-2-(E)-butenyl 4-diphosphate + NADH → H2O + Isopentenyl diphosphate + NAD+  (cytosol)
   Genes: WP_003790677.1 or WP_003792159.1

25. Pyridoxine 5'-phosphate synthase
   1-deoxy-D-xylulose 5-phosphate + NAD+ + O-Phospho-4-hydroxy-L-threonine → CO2 + H+ + 2 H2O + NADH + Pyridoxine 5'-phosphate + Phosphate  (cytosol)
   Genes: pdxA [WP_032827574_1] and WP_038317431.1

26. Pyridoxine 5'-phosphate oxidase, EC 1.4.3.5
   O2 + Pyridoxine 5'-phosphate → Hydrogen peroxide + Pyridoxal 5'-phosphate  (cytosol)
   Genes: WP_032133165.1

27. D-alanine transaminase
   D-Alanine + Pyridoxal 5'-phosphate → Pyridoxamine 5'-phosphate + Pyruvate  (cytosol)
   Genes: WP_038317658.1

28. Hypothetical enyme, EC 3.1.3.74
   H2O + Pyridoxamine 5'-phosphate → Phosphate + Pyridoxamine  (cytosol)

29. Pyridoxamine 5'-phosphate oxidase, EC 1.4.3.5
   H2O + O2 + Pyridoxamine 5'-phosphate → Hydrogen peroxide + Ammonium + Pyridoxal 5'-phosphate  (cytosol)
   Genes: WP_032133165.1

30. Alanine transaminase
   L-Alanine + Pyridoxal 5'-phosphate → Pyridoxamine 5'-phosphate + Pyruvate  (cytosol)
   Genes: WP_038317658.1

31. Pyridoxal 5-phosphate phosphatase, EC 3.1.3.74
   H2O + Pyridoxal 5'-phosphate → Phosphate + Pyridoxal  (cytosol)
   Genes: WP_038316950.1

32. Pyridoxal kinase, EC 2.7.1.35
   ATP + Pyridoxal → ADP + H+ + Pyridoxal 5'-phosphate  (cytosol)

33. Glutamyl-tRNA synthetase, EC 6.1.1.24
   ATP + L-Glutamate + TRNA (Glu) → AMP + L-Glutamyl-tRNA(Glu) + Diphosphate  (cytosol)
   Genes: WP_038317365.1

34. Glutamyl-tRNA reductase, EC 1.2.1.70
   L-Glutamyl-tRNA(Glu) + H+ + NADPH → L-Glutamate 1-semialdehyde + NADP+ + TRNA (Glu)  (cytosol)
   Genes: hemA [WP_003785176_1]

35. Glutamate-1-semialdehyde aminotransferase, EC 5.4.3.8
   L-Glutamate 1-semialdehyde ⇌ 5-Amino-4-oxopentanoate  (cytosol)
   Genes: WP_032133023.1

36. Porphobilinogen synthase, EC 4.2.1.24
   2 5-Amino-4-oxopentanoate → H+ + 2 H2O + Porphobilinogen  (cytosol)
   Genes: WP_038316979.1

37. Hydroxymethylbilane synthase, EC 4.3.1.8
   H2O + 4 Porphobilinogen → Hydroxymethylbilane + 4 Ammonium  (cytosol)
   Genes: WP_003790848.1

38. Uroporphyrinogen-III synthase, EC 4.2.1.75
   Hydroxymethylbilane → H2O + Uroporphyrinogen III  (cytosol)
   Genes: WP_038317460.1

39. Uroporphyrinogen decarboxylase (uroporphyrinogen III), EC 4.1.1.37
   4 H+ + Uroporphyrinogen III → 4 CO2 + Coproporphyrinogen III  (cytosol)
   Genes: WP_038317393.1

40. Coproporphyrinogen oxidase (O2 required), EC 1.3.3.3
   Coproporphyrinogen III + 2 H+ + O2 → 2 CO2 + 2 H2O + Protoporphyrinogen IX  (cytosol)
   Genes: WP_038316898.1

41. Protoporphyrinogen oxidase (aerobic), EC 1.3.3.4
   1.5 O2 + Protoporphyrinogen IX → 3 H2O + Protoporphyrin  (cytosol)
   Genes: WP_003791948.1 or WP_038316923.1

42. Ferrochelatase, EC 4.99.1.1
   Fe2+ + Protoporphyrin → 2 H+ + Protoheme  (cytosol)
   Genes: WP_038317872.1

43. Oxygen Independent coproporphyrinogen-III oxidase, EC 1.3.99.22
   2 S-Adenosyl-L-methionine + Coproporphyrinogen III → 2 CO2 + 2 5'-Deoxyadenosine + 2 L-Methionine + Protoporphyrinogen IX  (cytosol)
   Genes: hemW [WP_003786722_1] or WP_038317469.1

44. 5'-deoxyadenosine nuclosidase
   5'-Deoxyadenosine + H2O → 5'-deoxyribose + Adenine  (cytosol)
   Genes: WP_019389987.1

45. O-Phospho-4-hydroxy-L-threonine:2-oxoglutarate aminotransferase, EC 2.6.1.52
   L-Glutamate + 2-Oxo-3-hydroxy-4-phosphobutanoate ⇌ 2-Oxoglutarate + O-Phospho-4-hydroxy-L-threonine  (cytosol)
   Genes: serC [WP_003786606_1]

46. Aspartate 1-decarboxylase, EC 4.1.1.15
   L-Aspartate + H+ → Beta-Alanine + CO2  (cytosol)
   Genes: panD [WP_003785911_1]

47. Pantothenate synthase, EC 6.3.2.1
   Beta-Alanine + ATP + (R)-Pantoate → AMP + H+ + (R)-Pantothenate + Diphosphate  (cytosol)
   Genes: WP_043903064.1

48. Pantothenate kinase, EC 2.7.1.33
   ATP + (R)-Pantothenate → D-4'-Phosphopantothenate + ADP + H+  (cytosol)

49. Phosphopantothenate-cysteine ligase, EC 6.3.2.5
   D-4'-Phosphopantothenate + CTP + L-Cysteine → N-((R)-4-Phosphopantothenoyl)-L-cysteine + CMP + H+ + Diphosphate  (cytosol)
   Genes: WP_043903023.1

50. Phosphopantothenoylcysteine decarboxylase, EC 4.1.1.36
   N-((R)-4-Phosphopantothenoyl)-L-cysteine + H+ → CO2 + Pantetheine 4'-phosphate  (cytosol)
   Genes: WP_043903023.1

51. Pantetheine-phosphate adenylyltransferase, EC 2.7.7.3
   ATP + H+ + Pantetheine 4'-phosphate → Dephospho-CoA + Diphosphate  (cytosol)
   Genes: WP_038310422.1

52. Dephospho-CoA kinase, EC 2.7.1.24
   ATP + Dephospho-CoA → ADP + CoA + H+  (cytosol)
   Genes: WP_038307263.1

53. Biotin synthase (ala-L producing)
   L-Cysteine + Dethiobiotin → L-Alanine + Biotin + 2 H+  (cytosol)
   Genes: bioB [WP_003791860_1]

54. Biotin synthase, EC 2.8.1.6
   Dethiobiotin + 2 Sulfur ⇌ Biotin + Hydrogen sulfide  (cytosol)

55. Biotin synthase, EC 2.8.1.6
   S-Adenosyl-L-methionine + Dethiobiotin + Sulfur → Biotin + 5'-Deoxyadenosine + H+ + L-Methionine  (cytosol)
   Genes: bioB [WP_003791860_1]

56. 3,4-Dihydroxy-2-butanone-4-phosphate synthase, EC 4.1.99.12
   D-Ribulose 5-phosphate → 3,4-dihydroxy-2-butanone 4-phosphate + Formate + H+  (cytosol)
   Genes: WP_019388916.1

57. Riboflavin synthase, EC 2.5.1.78
   4-(1-D-Ribitylamino)-5-aminouracil + 3,4-dihydroxy-2-butanone 4-phosphate → 6,7-Dimethyl-8-(1-D-ribityl)lumazine + 2 H2O + Phosphate  (cytosol)
   Genes: WP_038309890.1 or WP_038316998.1

58. Riboflavin synthase, EC 2.5.1.9
   2 6,7-Dimethyl-8-(1-D-ribityl)lumazine → 4-(1-D-Ribitylamino)-5-aminouracil + Riboflavin  (cytosol)
   Genes: WP_038309890.1

59. Flavin reductase, EC 1.5.1.41
   H+ + NADPH + Riboflavin → NADP+ + Reduced riboflavin  (cytosol)
   Genes: DQN52_RS03925 [WP_003785179_1]

60. Flavin reductase (NAD), EC 1.5.1.41
   H+ + NADH + Riboflavin → NAD+ + Reduced riboflavin  (cytosol)
   Genes: DQN52_RS03925 [WP_003785179_1]

61. Riboflavin kinase, EC 2.7.1.26
   ATP + Riboflavin → ADP + FMN + H+  (cytosol)
   Genes: WP_003791459.1

62. FMN adenylyltransferase, EC 2.7.7.2
   ATP + FMN + H+ → FAD + Diphosphate  (cytosol)
   Genes: WP_003791459.1

63. 2,3-dihydroxybenzoylserine hydrolase
   2,3-dihydroxybenzoylserine + H2O → 2,3-Dihydroxybenzoate + L-Serine  (cytosol)

64. 2,3-dihydroxybenzoate adenylate synthase, EC 2.7.7.58
   2,3-Dihydroxybenzoate + ATP + H+ → (2,3-Dihydroxybenzoyl)adenylate + Diphosphate  (cytosol)

65. Enterochelin synthase
   3 (2,3-Dihydroxybenzoyl)adenylate + 3 L-seryl-AMP → 6 AMP + Enterochelin + 6 H+  (cytosol)

66. (L-seryl)adenylate synthase
   ATP + H+ + L-Serine ⇌ Diphosphate + L-seryl-AMP  (cytosol)

67. Erythrose 4-phosphate dehydrogenase, EC 1.2.1.72
   D-Erythrose 4-phosphate + H2O + NAD+ ⇌ 4-Phospho-D-erythronate + 2 H+ + NADH  (cytosol)

68. Erythronate 4-phosphate (4per) dehydrogenase, EC 1.1.1.290
   4-Phospho-D-erythronate + NAD+ ⇌ H+ + NADH + 2-Oxo-3-hydroxy-4-phosphobutanoate  (cytosol)

69. FAD reductase, EC 1.5.1.45
   FAD + H+ + NADH → FADH2 + NAD+  (cytosol)
   Genes: WP_038316988.1

70. GDP diphosphokinase, EC 2.7.6.5
   ATP + GDP → AMP + H+ + Guanosine 3',5'-bis(diphosphate)  (cytosol)
   Genes: WP_038316235.1 or WP_038317343.1

71. Guanosine-3',5'-bis(diphosphate) 3'-diphosphatase, EC 3.1.7.2
   H2O + Guanosine 3',5'-bis(diphosphate) → GDP + Diphosphate  (cytosol)
   Genes: WP_038317343.1

72. Glutathione oxidoreductase, EC 1.8.1.7
   Oxidized glutathione + H+ + NADPH ⇌ 2 Reduced glutathione + NADP+  (cytosol)

73. GTP cyclohydrolase I, EC 3.5.4.16
   GTP + H2O → 2-Amino-4-hydroxy-6-(erythro-1,2,3-trihydroxypropyl)dihydropteridine triphosphate + Formate + H+  (cytosol)
   Genes: folE2 [WP_003791190_1] or WP_003791471.1

74. Dihydroneopterin triphosphate pyrophosphatase, EC 3.6.1.67
   2-Amino-4-hydroxy-6-(erythro-1,2,3-trihydroxypropyl)dihydropteridine triphosphate + H2O → Dihydroneopterin monophosphate + H+ + Diphosphate  (cytosol)
   Genes: WP_038317275.1 or WP_038317425.1 or WP_043903022.1 or WP_043903080.1 or WP_072141426.1

75. Dihydroneopterin monophosphate dephosphorylase, EC 3.6.1.-
   Dihydroneopterin monophosphate + H2O → Dihydroneopterin + Phosphate  (cytosol)
   Genes: WP_038317275.1 or WP_043903080.1 or WP_072141426.1

76. Dihydroneopterin aldolase reversible, EC 4.1.2.25
   Dihydroneopterin ⇌ 6-hydroxymethyl dihydropterin + Glycolaldehyde  (cytosol)
   Genes: WP_003789809.1

77. 6-hydroxymethyl-dihydropterin pyrophosphokinase, EC 2.7.6.3
   6-hydroxymethyl dihydropterin + ATP → 6-hydroxymethyl-dihydropterin pyrophosphate + AMP + H+  (cytosol)
   Genes: WP_019390308.1

78. GTP cyclohydrolase II (25drapp), EC 3.5.4.25
   GTP + 3 H2O → 2,5-Diamino-6-(ribosylamino)-4-(3H)-pyrimidinone 5'-phosphate + Formate + 2 H+ + Diphosphate  (cytosol)
   Genes: WP_003791953.1 or WP_019388916.1

79. Diaminohydroxyphosphoribosylaminopryrimidine deaminase (25drapp), EC 3.5.4.26
   2,5-Diamino-6-(ribosylamino)-4-(3H)-pyrimidinone 5'-phosphate + H+ + H2O → 5-Amino-6-(5'-phosphoribosylamino)uracil + Ammonium  (cytosol)
   Genes: WP_003791522.1

80. 5-amino-6-(5-phosphoribosylamino)uracil reductase, EC 1.1.1.193
   5-Amino-6-(5'-phosphoribosylamino)uracil + H+ + NADPH → 5-Amino-6-(5'-phosphoribitylamino)uracil + NADP+  (cytosol)
   Genes: WP_003791522.1

81. Pyrimidine phosphatase, EC 3.1.3.-
   5-Amino-6-(5'-phosphoribitylamino)uracil + H2O → 4-(1-D-Ribitylamino)-5-aminouracil + Phosphate  (cytosol)

82. GTP diphosphokinase, EC 2.7.6.5
   ATP + GTP → AMP + Guanosine 3'-diphosphate 5'-triphosphate + H+  (cytosol)
   Genes: WP_038316235.1

83. Guanosine 3'-diphosphate 5'-triphosphate 3'-diphosphatase, EC 3.1.7.2
   Guanosine 3'-diphosphate 5'-triphosphate + H2O → GTP + Diphosphate  (cytosol)
   Genes: WP_038317343.1

84. Guanosine-5'-triphosphate,3'-diphosphate diphosphatase, EC 3.6.1.40
   Guanosine 3'-diphosphate 5'-triphosphate + H2O → H+ + Phosphate + Guanosine 3',5'-bis(diphosphate)  (cytosol)
   Genes: WP_099046159.1

85. Lipoyl(octanoyl) transferase
   H+ + Octanoyl-ACP (n-C8:0ACP) → Acyl carrier protein + Octanoate (protein bound)  (cytosol)
   Genes: WP_032133464.1

86. Lipoate synthase
   [4Fe-4S] iron-sulfur cluster + 2 S-Adenosyl-L-methionine + H+ + NAD+ + Octanoate (protein bound) → [2Fe-2S] iron-sulfur cluster + 2 5'-Deoxyadenosine + 2 Fe2+ + Lipoate (protein bound) + 2 L-Methionine + NADH  (cytosol)
   Genes: WP_038317088.1

87. Biotin synthase
   [2Fe-2S] iron-sulfur cluster + S-Adenosyl-L-methionine + Dethiobiotin → [2Fe-1S] desulfurated iron-sulfur cluster + Biotin + 5'-Deoxyadenosine + H+ + L-Methionine  (cytosol)
   Genes: bioB [WP_003791860_1]

88. ISC [2Fe-2S] regeneration
   [2Fe-1S] desulfurated iron-sulfur cluster + IscS with bound sulfur + IscU scaffold protein → 4 H+ + IscS sulfur acceptor protein + IscU with bound [2Fe-2S] cluster  (cytosol)

89. ISC Cysteine desulfuration
   L-Cysteine + IscS sulfur acceptor protein → L-Alanine + IscS with bound sulfur  (cytosol)

90. ISC [2Fe-2S] Synthesis II
   FADH2 + 2 Fe2+ + 2 IscS with bound sulfur + IscU with bound [2Fe-2S] cluster → FAD + 6 H+ + 2 IscS sulfur acceptor protein + IscU with two bound [2Fe-2S] clusters  (cytosol)

91. ISC [4Fe-4S] Reduction
   FADH2 + 2 H+ + IscU with two bound [2Fe-2S] clusters → FAD + IscU with bound [4Fe-4S] cluster  (cytosol)
   Genes: iscU [WP_003787748_1]

92. ISC [4Fe-4S] Transfer
   4 H+ + IscU with bound [4Fe-4S] cluster → [4Fe-4S] iron-sulfur cluster + IscU scaffold protein  (cytosol)
   Genes: iscU [WP_003787748_1] and iscA [WP_003787750_1]

93. Iron-sulfur cluster damage (peroxide, spontaneous)
   2 [4Fe-4S] iron-sulfur cluster + 2 H+ + Hydrogen peroxide → 2 [3Fe-4S] damaged iron-sulfur cluster + 2 Fe3+ + 2 H2O  (cytosol)
   Genes: none (spontaneous)

94. Iron-sulfur cluster repair
   [3Fe-4S] damaged iron-sulfur cluster + Fe2+ → [4Fe-4S] iron-sulfur cluster  (cytosol)
   Genes: WP_038312248.1

95. ISC [2Fe-2S] Transfer
   4 H+ + IscU with bound [2Fe-2S] cluster → [2Fe-2S] iron-sulfur cluster + IscU scaffold protein  (cytosol)
   Genes: iscU [WP_003787748_1] and iscA [WP_003787750_1]

96. 3-methyl-2-oxobutanoate hydroxymethyltransferase, EC 2.1.2.11
   3-Methyl-2-oxobutanoate + H2O + 5,10-Methylenetetrahydrofolate → 2-Dehydropantoate + 5,6,7,8-Tetrahydrofolate  (cytosol)
   Genes: WP_032133735.1

97. 2-dehydropantoate 2-reductase, EC 1.1.1.169
   2-Dehydropantoate + H+ + NADPH → NADP+ + (R)-Pantoate  (cytosol)

98. NAD diphosphatase, EC 3.6.1.9
   H2O + NAD+ → AMP + 2 H+ + NMN  (cytosol)
   Genes: WP_043903151.1

99. Nicotinamide-nucleotide adenylyltransferase, EC 2.7.7.18
   ATP + H+ + NMN → NAD+ + Diphosphate  (cytosol)

100. NAD kinase, EC 2.7.1.23
   ATP + NAD+ → ADP + H+ + NADP+  (cytosol)
   Genes: DQN52_RS03930 [WP_003785182_1]

101. NAD synthase (nh3), EC 6.3.1.5
   ATP + Deamino-NAD+ + Ammonium → AMP + H+ + NAD+ + Diphosphate  (cytosol)
   Genes: WP_038316952.1

102. Nicotinamidase, EC 3.5.1.19
   H2O + Nicotinamide → Nicotinate + Ammonium  (cytosol)
   Genes: WP_038312317.1

103. Nicotinic acid mononucleotide pyrophosphorylase, EC 6.3.4.21
   ATP + H2O + Nicotinate + 5-Phospho-alpha-D-ribose 1-diphosphate → ADP + Nicotinate D-ribonucleotide + Phosphate + Diphosphate  (cytosol)
   Genes: pncB [WP_003786883_1]

104. Naphthoate synthase, EC 4.1.3.36
   O-Succinylbenzoyl-CoA → CoA + 1,4-Dihydroxy-2-naphthoate  (cytosol)

105. Thiamine kinase, EC 2.7.1.89
   ATP + Thiamin → ADP + H+ + Thiamin monophosphate  (cytosol)

106. Thiamine-phosphate kinase, EC 2.7.4.16
   ATP + Thiamin monophosphate → ADP + Thiamine diphosphate  (cytosol)